A KEGG organism pathway
Organism: Mycolicibacterium arabiense (Prokaryotes > Bacteria > Actinomycetota > Mycolicibacterium)
The steps and any description are KEGG's general ones. This genome's genes are matched to them by orthology.

## Reactions
  OPC8-CoA => trans-2-Enoyl-OPC8-CoA. OPC8-CoA + FAD <=> trans-2-Enoyl-OPC8-CoA + FADH2 (R07888, EC 1.3.3.6). Catalysed by acyl-CoA oxidase: MARA_60710.
  3-Oxo-OPC8-CoA => OPC6-CoA. OPC6-CoA + Acetyl-CoA <=> CoA + 3-Oxo-OPC8-CoA (R07891, EC 2.3.1.16). Catalysed by acetyl-CoA acyltransferase: MARA_14490, fadA6 (MARA_47610), MARA_47750, ltp1 (MARA_53800), MARA_54580, MARA_58000.
  OPC6-CoA => trans-2-Enoyl-OPC6-CoA. OPC6-CoA + FAD <=> trans-2-Enoyl-OPC6-CoA + FADH2 (R07892, EC 1.3.3.6). Catalysed by acyl-CoA oxidase: MARA_60710.
  3-Oxo-OPC6-CoA => OPC4-CoA. OPC4-CoA + Acetyl-CoA <=> CoA + 3-Oxo-OPC6-CoA (R07895, EC 2.3.1.16). Catalysed by acetyl-CoA acyltransferase: MARA_14490, fadA6, MARA_47750, ltp1, MARA_54580, MARA_58000.
  OPC4-CoA => trans-2-Enoyl-OPC4-CoA. OPC4-CoA + FAD <=> trans-2-Enoyl-OPC4-CoA + FADH2 (R07896, EC 1.3.3.6). Catalysed by acyl-CoA oxidase: MARA_60710.
  3-Oxo-OPC4-CoA => (+)-7-Isojasmonic acid CoA. (+)-7-Isojasmonic acid CoA + Acetyl-CoA <=> CoA + 3-Oxo-OPC4-CoA (R07899, EC 2.3.1.16). Catalysed by acetyl-CoA acyltransferase: MARA_14490, fadA6, MARA_47750, ltp1, MARA_54580, MARA_58000.

This pathway is alpha-Linolenic acid metabolism - Mycolicibacterium arabiense.
KEGG pathway marz00592
Class: Metabolism > Lipid metabolism
